MapMan bin: Vesicle trafficking > ER export trafficking > protein cargo receptor activities
Species: Asparagus officinalis
Database: MapMan bin assignment (PLAZA 5.0)
Identifier: 22.1.2
Parent bin: Vesicle trafficking > ER export trafficking
Child terms with annotated genes: Vesicle trafficking > ER export trafficking > protein cargo receptor activities > P24 GPI-anchor protein cargo receptor complex (11); Vesicle trafficking > ER export trafficking > protein cargo receptor activities > membrane protein cargo receptor (CNIH) (2)

Vesicle trafficking > ER export trafficking > protein cargo receptor activities > P24 GPI-anchor protein cargo receptor complex (11):
- evm.TU.AsparagusV1_01.3582.V1.1
- evm.TU.AsparagusV1_01.549.V1.1
- evm.TU.AsparagusV1_02.1234.V1.1
- evm.TU.AsparagusV1_03.1666.V1.1
- evm.TU.AsparagusV1_03.1755.V1.1
- evm.TU.AsparagusV1_03.551.V1.1
- evm.TU.AsparagusV1_05.1412.V1.1
- evm.TU.AsparagusV1_07.3249.V1.1
- evm.TU.AsparagusV1_07.3551.V1.1
- evm.TU.AsparagusV1_07.776.V1.1
- evm.TU.AsparagusV1_08.2946.V1.1

Vesicle trafficking > ER export trafficking > protein cargo receptor activities > membrane protein cargo receptor (CNIH) (2):
evm.TU.AsparagusV1_01.3330.V1.1, evm.TU.AsparagusV1_07.2602.V1.1
